Ligand: MMP1
Organism: Gallus gallus

Receptors in cell-cell communication lists:
ITGA2: listed by ConnectomeDB2025; inferred from the human pair; PMID 11359774
LRP1 (Low-density lipoprotein receptor-related protein 1): listed by ConnectomeDB2025; inferred from the human pair; PMID 32694578, 32702237